Urea cycle in Salirhabdus euzebyi

Class: Nitrogen metabolism. Proteins placed by automatic annotation (unreviewed entries).

Sub-pathway: L-ornithine and urea from L-arginine
Step 1 of 1: arginase (EC 3.5.3.1). Genes: HNQ94_002453 (A0A841Q6S3)
  L-arginine + H2O = urea + L-ornithine [RHEA:20569]
